One subsystem of EMBL GEMs Corynebacterium nuruki S6 4, a genome-scale metabolic model of Corynebacterium nuruki S6 4: 11 reactions and 12 genes.
The model file names no subsystems; reactions are grouped by the subsystem or pathway that their identifiers have in BiGG, VMH, KEGG or MetaCyc, so a group may be only a fragment of its pathway.

- Allantoate + H2O ⇌ (-)-Ureidoglycolate + Urea in the cytosol. Allantoate amidinohydrolase  reversible (EC 3.5.3.4), encoded by WP_010121270.1.
- ATP + Alpha-D-Ribose 5-phosphate ⇌ AMP + H+ + 5-Phospho-alpha-D-ribose 1-diphosphate in the cytosol. Phosphoribosylpyrophosphate synthetase (EC 2.7.6.1), encoded by WP_010119470.1.
- ATP + 5-Phospho-alpha-D-ribose 1-diphosphate → Diphosphate + 1-(5-Phosphoribosyl)-ATP in the cytosol. ATP phosphoribosyltransferase (EC 2.4.2.17), encoded by WP_010118540.1.
- H2O + 1-(5-Phosphoribosyl)-ATP → H+ + Diphosphate + 1-(5-Phosphoribosyl)-AMP in the cytosol. Phosphoribosyl-ATP pyrophosphatase (EC 3.6.1.31), encoded by WP_010118538.1.
- H2O + 1-(5-Phosphoribosyl)-AMP → 1-(5-Phosphoribosyl)-5-[(5-phosphoribosylamino)methylideneamino]imidazole-4-carboxamide in the cytosol. Phosphoribosyl-AMP cyclohydrolase (EC 3.5.4.19), encoded by WP_010122173.1.
- 1-(5-Phosphoribosyl)-5-[(5-phosphoribosylamino)methylideneamino]imidazole-4-carboxamide ⇌ 5-[(5-phospho-1-deoxyribulos-1-ylamino)methylideneamino]-1-(5-phosphoribosyl)imidazole-4-carboxamide in the cytosol. 1-(5-phosphoribosyl)-5-[(5-phosphoribosylamino)methylideneamino)imidazole-4-carboxamide isomerase (EC 5.3.1.16), encoded by WP_010122177.1.
- L-Glutamine + 5-[(5-phospho-1-deoxyribulos-1-ylamino)methylideneamino]-1-(5-phosphoribosyl)imidazole-4-carboxamide → 5-Amino-1-(5-Phospho-D-ribosyl)imidazole-4-carboxamide + D-erythro-1-(Imidazol-4-yl)glycerol 3-phosphate + L-Glutamate + H+ in the cytosol. Imidazole-glycerol-3-phosphate synthase (EC 4.1.3.-), encoded by WP_010122174.1.
- D-erythro-1-(Imidazol-4-yl)glycerol 3-phosphate → H2O + 3-(Imidazol-4-yl)-2-oxopropyl phosphate in the cytosol. Imidazoleglycerol-phosphate dehydratase (EC 4.2.1.19), encoded by WP_010122180.1.
- L-Glutamate + 3-(Imidazol-4-yl)-2-oxopropyl phosphate → 2-Oxoglutarate + L-Histidinol phosphate in the cytosol. Histidinol-phosphate transaminase (EC 2.6.1.9), encoded by WP_010121181.1 or WP_010122182.1.
- H2O + L-Histidinol phosphate → L-Histidinol + Phosphate in the cytosol. Histidinol-phosphatase (EC 3.1.3.15), encoded by WP_010121983.1.
- H2O + L-Histidinol + 2 NAD+ → 3 H+ + L-Histidine + 2 NADH in the cytosol. Histidinol dehydrogenase (EC 1.1.1.23), encoded by WP_010122184.1.

Genes: WP_010121270.1, WP_010118540.1, WP_010122184.1, WP_010121983.1, WP_010121181.1, WP_010122182.1, WP_010122174.1, WP_010122180.1, WP_010122173.1, WP_010118538.1, WP_010122177.1, WP_010119470.1

Subsystem: Histidine metabolism